MapMan bin: Cell cycle organisation > mitosis and meiosis > meiotic recombination > meiotic double strand break processing > regulatory protein for RAD50 nuclear import (PHS1)
Species: Chara braunii
Database: MapMan bin assignment (PLAZA 5.0)
Identifier: 13.3.5.3.2
Parent bin: Cell cycle organisation > mitosis and meiosis > meiotic recombination > meiotic double strand break processing

Genes assigned to this bin (1):
- CBR_g19926
